One subsystem of AGORA2 Clostridium clariflavum DSM 19732, a genome-scale metabolic model of Clostridium clariflavum DSM 19732, version 2.01: 18 reactions and 4 genes.

1. Hydrolysis of L-alanyl-L-aspartate, EC 3.4.11.23
   L-alanyl-L-aspartate + H2O <-> L-alanine + L-aspartate  (cytosol)
   Genes: g.27460.CDS.4059 or g.27460.CDS.1776 or g.27460.CDS.1665 or g.27460.CDS.4369

2. Hydrolysis of L-alanyl-L-glutamine, EC 3.4.11.23
   L-alanyl-L-glutamine + H2O <-> L-alanine + L-glutamine  (cytosol)
   Genes: g.27460.CDS.4059 or g.27460.CDS.1776 or g.27460.CDS.1665 or g.27460.CDS.4369

3. Hydrolysis of L-alanyl-L-glutamate, EC 3.4.11.23
   L-alanyl-L-glutamate + H2O <-> L-alanine + L-glutamate  (cytosol)
   Genes: g.27460.CDS.4059 or g.27460.CDS.1776 or g.27460.CDS.1665 or g.27460.CDS.4369

4. Hydrolysis of L-alanylglycine, EC 3.4.11.23
   L-alanylglycine + H2O <-> L-alanine + Glycine  (cytosol)
   Genes: g.27460.CDS.4059 or g.27460.CDS.1776 or g.27460.CDS.1665 or g.27460.CDS.4369

5. Hydrolysis of L-alanyl-L-histidine, EC 3.4.11.23
   L-alanyl-L-histidine + H2O <-> L-alanine + L-histidine  (cytosol)
   Genes: g.27460.CDS.4059 or g.27460.CDS.1776 or g.27460.CDS.1665 or g.27460.CDS.4369

6. Hydrolysis of L-alanyl-L-leucine, EC 3.4.11.23
   L-alanyl-L-leucine + H2O <-> L-alanine + L-leucine  (cytosol)
   Genes: g.27460.CDS.4059 or g.27460.CDS.1776 or g.27460.CDS.1665 or g.27460.CDS.4369

7. Hydrolysis of L-alanyl-L-threonine, EC 3.4.11.23
   L-alanyl-L-threonine + H2O <-> L-alanine + L-threonine  (cytosol)
   Genes: g.27460.CDS.4059 or g.27460.CDS.1776 or g.27460.CDS.1665 or g.27460.CDS.4369

8. Hydrolysis of L-methionyl-L-alanine, EC 3.4.11.23
   H2O + L-methionyl-L-alanine <-> L-alanine + L-methionine  (cytosol)
   Genes: g.27460.CDS.4059 or g.27460.CDS.1776 or g.27460.CDS.1665 or g.27460.CDS.4369

9. Hydrolysis of Glycyl-L-methionine, EC 3.4.11.23
   Glycyl-L-methionine + H2O <-> Glycine + L-methionine  (cytosol)
   Genes: g.27460.CDS.4059 or g.27460.CDS.1776 or g.27460.CDS.1665 or g.27460.CDS.4369

10. Hydrolysis of Glycyl-L-asparagine, EC 3.4.11.23
   Glycyl-L-asparagine + H2O <-> L-asparagine + Glycine  (cytosol)
   Genes: g.27460.CDS.4059 or g.27460.CDS.1776 or g.27460.CDS.1665 or g.27460.CDS.4369

11. Hydrolysis of Glycyl-L-aspartate, EC 3.4.11.23
   Glycyl-L-aspartate + H2O <-> L-aspartate + Glycine  (cytosol)
   Genes: g.27460.CDS.4059 or g.27460.CDS.1776 or g.27460.CDS.1665 or g.27460.CDS.4369

12. Hydrolysis of Glycyl-L-glutamine, EC 3.4.11.23
   Glycyl-L-glutamine + H2O <-> L-glutamine + Glycine  (cytosol)
   Genes: g.27460.CDS.4059 or g.27460.CDS.1776 or g.27460.CDS.1665 or g.27460.CDS.4369

13. Hydrolysis of Glycyl-L-glutamate, EC 3.4.11.23
   Glycyl-L-glutamate + H2O <-> L-glutamate + Glycine  (cytosol)
   Genes: g.27460.CDS.4059 or g.27460.CDS.1776 or g.27460.CDS.1665 or g.27460.CDS.4369

14. Hydrolysis of Glycylleucine, EC 3.4.11.2
   Glycylleucine + H2O <-> Glycine + L-leucine  (cytosol)
   Genes: g.27460.CDS.4059 or g.27460.CDS.1776 or g.27460.CDS.1665 or g.27460.CDS.4369

15. Hydrolysis of Glycylphenylalanine, EC 3.4.11.2
   Glycylphenylalanine + H2O <-> Glycine + L-phenylalanine  (cytosol)
   Genes: g.27460.CDS.4059 or g.27460.CDS.1776 or g.27460.CDS.1665 or g.27460.CDS.4369

16. Hydrolysis of Prolylglycine, EC 3.4.13.18
   Glycylproline + H2O <-> Glycine + L-proline  (cytosol)
   Genes: g.27460.CDS.4059 or g.27460.CDS.1776 or g.27460.CDS.1665 or g.27460.CDS.4369

17. Hydrolysis of Glycyl-L-tyrosine, EC 3.4.11.23
   Glycyl-L-tyrosine + H2O <-> Glycine + L-tyrosine  (cytosol)
   Genes: g.27460.CDS.4059 or g.27460.CDS.1776 or g.27460.CDS.1665 or g.27460.CDS.4369

18. Gly-Cys aminopeptidase
   Gly-Cys + H2O -> L-cysteine + Glycine  (cytosol)
   Genes: g.27460.CDS.4059 or g.27460.CDS.1776 or g.27460.CDS.1665 or g.27460.CDS.4369

Genes: g.27460.CDS.4059, g.27460.CDS.1776, g.27460.CDS.1665, g.27460.CDS.4369

Subsystem: Peptide metabolism